Organism: Triticum dicoccoides
Source: MapMan bin assignment (PLAZA 5.0)

Genes assigned to this bin (2):
- TRIDC2AG023940
- TRIDC2BG029230

MapMan bin: Coenzyme metabolism > tetrahydrofolate metabolism > tetrahydrofolate (THF) interconversions > 5-formyl-THF cycloligase
Identifier: 7.5.7.5
Parent bin: Coenzyme metabolism > tetrahydrofolate metabolism > tetrahydrofolate (THF) interconversions
